One subsystem of EMBL GEMs Alkalispirochaeta alkalica DSM 8900, a genome-scale metabolic model of Alkalispirochaeta alkalica DSM 8900: 80 reactions and 59 genes.
The model file names no subsystems; reactions are grouped by the subsystem or pathway that their identifiers have in BiGG, VMH, KEGG or MetaCyc, so a group may be only a fragment of its pathway.

- Chorismate + L-Glutamine → 4-amino-4-deoxychorismate + L-Glutamate in the cytosol. 4-amino-4-deoxychorismate synthase (EC 2.6.1.85), encoded by WP_018526437.1.
- 4-amino-4-deoxychorismate → 4-Aminobenzoate + H+ + Pyruvate in the cytosol. 4-aminobenzoate synthase (EC 4.1.3.38), encoded by WP_018526437.1 or WP_018526439.1.
- 4-Aminobenzoate + 6-hydroxymethyl-dihydropterin pyrophosphate → Dihydropteroate + Diphosphate in the cytosol. Dihydropteroate synthase (EC 2.5.1.15), encoded by WP_018526851.1.
- ATP + Dihydropteroate + L-Glutamate → ADP + 7,8-Dihydrofolate + H+ + Phosphate in the cytosol. Dihydrofolate synthase (EC 6.3.2.17), encoded by WP_018525530.1.
- 7,8-Dihydrofolate + H+ + NADPH ⇌ NADP+ + 5,6,7,8-Tetrahydrofolate in the cytosol. Dihydrofolate reductase (EC 1.5.1.3), no gene assigned.
- L-Glutamate + 2-Oxo-3-hydroxy-4-phosphobutanoate ⇌ 2-Oxoglutarate + O-Phospho-4-hydroxy-L-threonine in the cytosol. O-Phospho-4-hydroxy-L-threonine:2-oxoglutarate aminotransferase (EC 2.6.1.52), encoded by WP_018526362.1.
- H2O + O-Phospho-4-hydroxy-L-threonine → 4-Hydroxy-L-threonine + Phosphate in the cytosol. 4-Hydroxy-L-threonine synthase (EC 4.2.3.1), encoded by WP_018526659.1.
- 4-Hydroxy-L-threonine + ATP → ADP + H+ + O-Phospho-4-hydroxy-L-threonine in the cytosol. 4-Hydroxy-L-threonine kinase (EC 2.7.1), no gene assigned.
- L-Aspartate + Ubiquinone-8 → H+ + Iminoaspartate + Ubiquinol-8 in the cytosol. L-aspartate oxidase, encoded by WP_018525072.1.
- Dihydroxyacetone phosphate + Iminoaspartate → 2 H2O + Phosphate + Quinolinate in the cytosol. Quinolinate synthase (EC 2.5.1.72), encoded by WP_083914207.1.
- 2 H+ + 5-Phospho-alpha-D-ribose 1-diphosphate + Quinolinate → CO2 + Nicotinate D-ribonucleotide + Diphosphate in the cytosol. Nicotinate-nucleotide diphosphorylase (carboxylating) (EC 2.4.2.19), encoded by WP_018525070.1.
- L-Aspartate + Fumarate → H+ + Iminoaspartate + Succinate in the cytosol. L-aspartate oxidase (EC 1.5.99), encoded by WP_018525072.1.
- L-Aspartate + O2 → H+ + Hydrogen peroxide + Iminoaspartate in the cytosol. L-aspartate oxidase (EC 1.4.3.16), encoded by WP_018525072.1.
- Dethiobiotin + 2 Sulfur ⇌ Biotin + Hydrogen sulfide in the cytosol. Biotin synthase (EC 2.8.1.6), encoded by WP_018525556.1.
- D-Ribulose 5-phosphate → 3,4-dihydroxy-2-butanone 4-phosphate + Formate + H+ in the cytosol. 3,4-Dihydroxy-2-butanone-4-phosphate synthase (EC 4.1.99.12), encoded by WP_018527564.1.
- 4-(1-D-Ribitylamino)-5-aminouracil + 3,4-dihydroxy-2-butanone 4-phosphate → 6,7-Dimethyl-8-(1-D-ribityl)lumazine + 2 H2O + Phosphate in the cytosol. Riboflavin synthase (EC 2.5.1.78), encoded by WP_018527563.1 or (WP_018527563.1 and WP_018527565.1).
- 2 6,7-Dimethyl-8-(1-D-ribityl)lumazine → 4-(1-D-Ribitylamino)-5-aminouracil + Riboflavin in the cytosol. Riboflavin synthase (EC 2.5.1.9), encoded by WP_018527563.1 and WP_018527565.1.
- ATP + Riboflavin → ADP + FMN + H+ in the cytosol. Riboflavin kinase (EC 2.7.1.26), encoded by WP_018525232.1 or WP_018526430.1.
- ATP + FMN + H+ → FAD + Diphosphate in the cytosol. FMN adenylyltransferase (EC 2.7.7.2), encoded by WP_018525232.1.
- FMN + H+ + NADH → Reduced FMN + NAD+ in the cytosol. FMN reductase (EC 1.5.1.42), encoded by WP_018525779.1.
- H+ + O-Succinylbenzoyl-CoA → 1,4-dihydroxy-2-napthoyl-CoA + H2O in the cytosol. 1,4-dihydroxy-2-napthoyl-CoA synthase, no gene assigned.
- 1,4-dihydroxy-2-napthoyl-CoA + H2O → CoA + 1,4-Dihydroxy-2-naphthoate + H+ in the cytosol. 1,4-dihydroxy-2-napthoyl-CoA thioesterase, encoded by WP_018527614.1.
- 1,4-Dihydroxy-2-naphthoate + All-trans-Octaprenyl diphosphate → 2-Demethylmenaquinone 8 + CO2 + H+ + Diphosphate in the cytosol. 1,4-dihydroxy-2-naphthoate octaprenyltransferase, encoded by WP_018527200.1.
- 2-Demethylmenaquinone 8 + S-Adenosyl-L-methionine → S-Adenosyl-L-homocysteine + H+ + Menaquinone 8 in the cytosol. S-adenosylmethione:2-demethylmenaquinone methyltransferase, no gene assigned.
- L-Aspartate + Menaquinone 8 → H+ + Iminoaspartate + Menaquinol 8 in the cytosol. L-aspartate oxidase, encoded by WP_018525072.1.
- D-Erythrose 4-phosphate + H2O + NAD+ ⇌ 4-Phospho-D-erythronate + 2 H+ + NADH in the cytosol. Erythrose 4-phosphate dehydrogenase (EC 1.2.1.72), encoded by WP_018525301.1.
- 4-Phospho-D-erythronate + NAD+ ⇌ H+ + NADH + 2-Oxo-3-hydroxy-4-phosphobutanoate in the cytosol. Erythronate 4-phosphate (4per) dehydrogenase (EC 1.1.1.290), no gene assigned.
- ATP + GDP → AMP + H+ + Guanosine 3',5'-bis(diphosphate) in the cytosol. GDP diphosphokinase (EC 2.7.6.5), encoded by WP_018527321.1.
- H2O + Guanosine 3',5'-bis(diphosphate) → GDP + Diphosphate in the cytosol. Guanosine-3',5'-bis(diphosphate) 3'-diphosphatase (EC 3.1.7.2), encoded by WP_018525260.1.
- Oxidized glutathione + H+ + NADPH ⇌ 2 Reduced glutathione + NADP+ in the cytosol. Glutathione oxidoreductase (EC 1.8.1.7), no gene assigned.
- GTP + H2O → 2-Amino-4-hydroxy-6-(erythro-1,2,3-trihydroxypropyl)dihydropteridine triphosphate + Formate + H+ in the cytosol. GTP cyclohydrolase I (EC 3.5.4.16), encoded by WP_018525286.1.
- 2-Amino-4-hydroxy-6-(erythro-1,2,3-trihydroxypropyl)dihydropteridine triphosphate + H2O → Dihydroneopterin monophosphate + H+ + Diphosphate in the cytosol. Dihydroneopterin triphosphate pyrophosphatase (EC 3.6.1.67), encoded by WP_018526682.1 or WP_018527603.1 or WP_083914240.1 or WP_083914501.1.
- Dihydroneopterin monophosphate + H2O → Dihydroneopterin + Phosphate in the cytosol. Dihydroneopterin monophosphate dephosphorylase (EC 3.6.1.-), encoded by WP_083914240.1.
- Dihydroneopterin ⇌ 6-hydroxymethyl dihydropterin + Glycolaldehyde in the cytosol. Dihydroneopterin aldolase reversible (EC 4.1.2.25), encoded by WP_018525639.1.
- 6-hydroxymethyl dihydropterin + ATP → 6-hydroxymethyl-dihydropterin pyrophosphate + AMP + H+ in the cytosol. 6-hydroxymethyl-dihydropterin pyrophosphokinase (EC 2.7.6.3), encoded by WP_018525249.1.
- GTP + 3 H2O → 2,5-Diamino-6-(ribosylamino)-4-(3H)-pyrimidinone 5'-phosphate + Formate + 2 H+ + Diphosphate in the cytosol. GTP cyclohydrolase II (25drapp) (EC 3.5.4.25), encoded by WP_018527564.1.
- 2,5-Diamino-6-(ribosylamino)-4-(3H)-pyrimidinone 5'-phosphate + H+ + H2O → 5-Amino-6-(5'-phosphoribosylamino)uracil + Ammonium in the cytosol. Diaminohydroxyphosphoribosylaminopryrimidine deaminase (25drapp) (EC 3.5.4.26), encoded by WP_018527566.1.
- 5-Amino-6-(5'-phosphoribosylamino)uracil + H+ + NADPH → 5-Amino-6-(5'-phosphoribitylamino)uracil + NADP+ in the cytosol. 5-amino-6-(5-phosphoribosylamino)uracil reductase (EC 1.1.1.193), encoded by WP_018527566.1.
- 5-Amino-6-(5'-phosphoribitylamino)uracil + H2O → 4-(1-D-Ribitylamino)-5-aminouracil + Phosphate in the cytosol. Pyrimidine phosphatase (EC 3.1.3.-), no gene assigned.
- ATP + GTP → AMP + Guanosine 3'-diphosphate 5'-triphosphate + H+ in the cytosol. GTP diphosphokinase (EC 2.7.6.5), encoded by WP_018527321.1 or WP_083914784.1.
- Guanosine 3'-diphosphate 5'-triphosphate + H2O → GTP + Diphosphate in the cytosol. Guanosine 3'-diphosphate 5'-triphosphate 3'-diphosphatase (EC 3.1.7.2), encoded by WP_018525260.1.
- Isopentenyl diphosphate ⇌ Dimethylallyl diphosphate in the cytosol. Isopentenyl-diphosphate D-isomerase (EC 5.3.3.2), encoded by WP_018525808.1.
- Dimethylallyl diphosphate + Isopentenyl diphosphate → Geranyl diphosphate + Diphosphate in the cytosol. Dimethylallyltranstransferase (EC 2.5.1.1), encoded by WP_018525329.1.
- Geranyl diphosphate + Isopentenyl diphosphate → Farnesyl diphosphate + Diphosphate in the cytosol. Geranyltranstransferase (EC 2.5.1.10), encoded by WP_018525329.1 or WP_018527723.1.
- Farnesyl diphosphate + 5 Isopentenyl diphosphate → All-trans-Octaprenyl diphosphate + 5 Diphosphate in the cytosol. Octaprenyl pyrophosphate synthase (EC 2.5.1.90), encoded by WP_083914924.1.
- 4-Hydroxybenzoate + All-trans-Octaprenyl diphosphate → 3-Octaprenyl-4-hydroxybenzoate + Diphosphate in the cytosol. Hydroxybenzoate octaprenyltransferase (EC 2.5.1.39), no gene assigned.
- 3-Octaprenyl-4-hydroxybenzoate + H+ → 2-Octaprenylphenol + CO2 in the cytosol. Octaprenyl-hydroxybenzoate decarboxylase (EC 4.1.1.98), no gene assigned.
- 2-Octaprenylphenol + 0.5 O2 → 2-Octaprenyl-6-hydroxyphenol in the cytosol. 2-Octaprenylphenol hydroxylase, no gene assigned.
- Farnesyl diphosphate + 8 Isopentenyl diphosphate → 8 Diphosphate + Undecaprenyl diphosphate in the cytosol. Undecaprenyl diphosphate synthase (EC 2.5.1, 2.5.1.31, 2.5.1.), encoded by WP_018526256.1.
- ATP + Lipoate → Lipoyl-AMP + Diphosphate in the cytosol. Lipoate-ATP adenylate transferase (EC 2.7.7.63), encoded by WP_083914833.1.
- Lipoyl-AMP → AMP + Lipoate (protein bound) in the cytosol. Lipoyl-adenylate protein ligase, encoded by WP_083914833.1.
- H+ + Octanoyl-ACP (n-C8:0ACP) → Acyl carrier protein + Octanoate (protein bound) in the cytosol. Lipoyl(octanoyl) transferase, encoded by WP_018527712.1.
- [4Fe-4S] iron-sulfur cluster + 2 S-Adenosyl-L-methionine + H+ + NAD+ + Octanoate (protein bound) → [2Fe-2S] iron-sulfur cluster + 2 5'-Deoxyadenosine + 2 Fe2+ + Lipoate (protein bound) + 2 L-Methionine + NADH in the cytosol. Lipoate synthase, encoded by WP_018527325.1.
- [2Fe-2S] iron-sulfur cluster + S-Adenosyl-L-methionine + Dethiobiotin → [2Fe-1S] desulfurated iron-sulfur cluster + Biotin + 5'-Deoxyadenosine + H+ + L-Methionine in the cytosol. Biotin synthase, encoded by WP_018527407.1.
- [2Fe-1S] desulfurated iron-sulfur cluster + ATP + H2O + SufBCD scaffold complex + SufSE with bound sulfur → ADP + 5 H+ + Phosphate + SufBCD with bound [2Fe-2S] cluster + SufSE sulfur acceptor complex in the cytosol. SUF [2Fe-2S] regeneration, encoded by WP_018527421.1 and WP_018527789.1 and WP_018527790.1 and WP_018527791.1 and WP_083915029.1.
- ATP + FADH2 + 2 Fe2+ + H2O + SufBCD with bound [2Fe-2S] cluster + 2 SufSE with bound sulfur → ADP + FAD + 7 H+ + Phosphate + SufBCD with two bound [2Fe-2S] clusters + 2 SufSE sulfur acceptor complex in the cytosol. SUF [2Fe-2S] Synthesis II, no gene assigned.
- FADH2 + 2 H+ + SufBCD with two bound [2Fe-2S] clusters → FAD + SufBCD with bound [4Fe-4S] cluster in the cytosol. SUF [4Fe-4S] Reduction, encoded by WP_018527789.1 and WP_018527790.1 and WP_018527791.1.
- 4 H+ + SufBCD with bound [4Fe-4S] cluster → [4Fe-4S] iron-sulfur cluster + SufBCD scaffold complex in the cytosol. SUF [4Fe-4S] Transfer, no gene assigned.
- L-Cysteine + SufSE sulfur acceptor complex → L-Alanine + SufSE with bound sulfur in the cytosol. SUF Cysteine desulfuration, encoded by WP_018527421.1 and WP_083915029.1.
- L-Alanine + Pyridoxal 5'-phosphate → Pyridoxamine 5'-phosphate + Pyruvate in the cytosol. Alanine transaminase, encoded by WP_040586980.1.
- H2O + Pyridoxamine 5'-phosphate → Phosphate + Pyridoxamine in the cytosol. Hypothetical enyme (EC 3.1.3.74), encoded by WP_018525398.1 or WP_018525743.1.
- H2O + O2 + Pyridoxamine 5'-phosphate → Hydrogen peroxide + Ammonium + Pyridoxal 5'-phosphate in the cytosol. Pyridoxamine 5'-phosphate oxidase (EC 1.4.3.5), no gene assigned.
- D-Alanine + Pyridoxal 5'-phosphate → Pyridoxamine 5'-phosphate + Pyruvate in the cytosol. D-alanine transaminase, encoded by WP_040586980.1.
- 5'-Deoxyadenosine + H2O → 5'-deoxyribose + Adenine in the cytosol. 5'-deoxyadenosine nuclosidase, no gene assigned.
- H2O + NAD+ → AMP + 2 H+ + NMN in the cytosol. NAD diphosphatase (EC 3.6.1.9), encoded by WP_018525347.1 or WP_083914981.1 or WP_094354961.1.
- ATP + H+ + NMN → NAD+ + Diphosphate in the cytosol. Nicotinamide-nucleotide adenylyltransferase (EC 2.7.7.18), encoded by WP_018525613.1 or WP_083914827.1 or WP_083914981.1.
- ATP + NAD+ → ADP + H+ + NADP+ in the cytosol. NAD kinase (EC 2.7.1.23), encoded by WP_018525922.1.
- H2O + Nicotinamide → Nicotinate + Ammonium in the cytosol. Nicotinamidase (EC 3.5.1.19), encoded by WP_026245165.1.
- ATP + H2O + Nicotinate + 5-Phospho-alpha-D-ribose 1-diphosphate → ADP + Nicotinate D-ribonucleotide + Phosphate + Diphosphate in the cytosol. Nicotinic acid mononucleotide pyrophosphorylase (EC 6.3.4.21), encoded by WP_094354966.1.
- ATP + H+ + Octanoate (n-C8:0) → AMP + Octanoate (protein bound) + Diphosphate in the cytosol. Octanoate non-lipoylated apo domain ligase, encoded by WP_083914833.1.
- ATP + (R)-Pantothenate → D-4'-Phosphopantothenate + ADP + H+ in the cytosol. Pantothenate kinase (EC 2.7.1.33), encoded by WP_018526799.1 or WP_018526860.1.
- N-((R)-4-Phosphopantothenoyl)-L-cysteine + H+ → CO2 + Pantetheine 4'-phosphate in the cytosol. Phosphopantothenoylcysteine decarboxylase (EC 4.1.1.36), no gene assigned.
- ATP + H+ + Pantetheine 4'-phosphate → Dephospho-CoA + Diphosphate in the cytosol. Pantetheine-phosphate adenylyltransferase (EC 2.7.7.3), encoded by WP_026245222.1.
- ATP + Dephospho-CoA → ADP + CoA + H+ in the cytosol. Dephospho-CoA kinase (EC 2.7.1.24), encoded by WP_018527514.1.
- ATP + Pyridoxal → ADP + H+ + Pyridoxal 5'-phosphate in the cytosol. Pyridoxal kinase (EC 2.7.1.35), no gene assigned.
- ATP + N Ribosylnicotinamide C11H15N2O5 → ADP + H+ + NMN in the cytosol. Ribosylnicotinamide kinase (EC 2.7.1.22), encoded by WP_083914827.1.
- ATP + Thiamin → ADP + H+ + Thiamin monophosphate in the cytosol. Thiamine kinase (EC 2.7.1.89), no gene assigned.
- ATP + Thiamin monophosphate → ADP + Thiamine diphosphate in the cytosol. Thiamine-phosphate kinase (EC 2.7.4.16), no gene assigned.
- H2O + Pyridoxine 5'-phosphate → Phosphate + Pyridoxine in the cytosol. Pyridoxine 5-phosphate phosphatase (EC 3.1.3.74), encoded by WP_018525398.1 or WP_018525743.1.
- ATP + Pyridoxine → ADP + H+ + Pyridoxine 5'-phosphate in the cytosol. Pyridoxine kinase (EC 2.7.1.35), no gene assigned.

Subsystem: Cofactor and Prosthetic Group Biosynthesis